IMP biosynthesis via salvage pathway in Schizosaccharomyces octosporus yFS286

Class: Purine metabolism. Proteins placed by automatic annotation (unreviewed entries).

Other members. Genes: SOCG_02651 (S9PZN5)
